# Glycine, serine and threonine metabolism - Austwickia sp. Fred_18-Q3-R57-64_BATAC.85v2
KEGG pathway aus00260
Organism: Austwickia sp. Fred_18-Q3-R57-64_BATAC.85v2 (Prokaryotes > Bacteria > Actinomycetota > Austwickia)
Projected from a reference pathway through KEGG orthologs, so not all of it need apply to this organism.
Class: Metabolism > Amino acid metabolism

## Threonine biosynthesis, aspartate => homoserine => threonine (module M00018, complete in this genome)
1) L-Aspartate => 4-Phospho-L-aspartate. ATP + L-Aspartate <=> ADP + 4-Phospho-L-aspartate (R00480, EC 2.7.2.4). Catalysed by aspartate kinase: IPK37_03950.
2) 4-Phospho-L-aspartate => L-Aspartate 4-semialdehyde. L-Aspartate 4-semialdehyde + Orthophosphate + NADP+ <=> 4-Phospho-L-aspartate + NADPH + H+ (R02291, EC 1.2.1.11). Catalysed by aspartate-semialdehyde dehydrogenase: IPK37_03945.
3) L-Aspartate 4-semialdehyde <=> L-Homoserine. L-Homoserine + NAD+ <=> L-Aspartate 4-semialdehyde + NADH + H+ (R01773, EC 1.1.1.3). Catalysed by homoserine dehydrogenase: IPK37_01880. Alternatively: L-Homoserine + NADP+ <=> L-Aspartate 4-semialdehyde + NADPH + H+ (R01775, EC 1.1.1.3). Catalysed by homoserine dehydrogenase: IPK37_01880.
4) L-Homoserine => O-Phospho-L-homoserine. ATP + L-Homoserine <=> ADP + O-Phospho-L-homoserine (R01771, EC 2.7.1.39). Catalysed by homoserine kinase: IPK37_01870.
5) O-Phospho-L-homoserine => L-Threonine. O-Phospho-L-homoserine + H2O <=> L-Threonine + Orthophosphate (R01466, EC 4.2.3.1). Catalysed by threonine synthase: IPK37_01875, IPK37_16875.

## Glycine cleavage system (module M00621, complete in this genome)
1) Glycine + Lipoylprotein <=> [Protein]-S8-aminomethyldihydrolipoyllysine + CO2 (R03425, EC 1.4.4.2). Catalysed by glycine cleavage system P protein (glycine dehydrogenase): gcvP (IPK37_17155).
2) [Protein]-S8-aminomethyldihydrolipoyllysine + Tetrahydrofolate <=> Dihydrolipoylprotein + 5,10-Methylenetetrahydrofolate + Ammonia (R04125, EC 2.1.2.10). Catalysed by glycine cleavage system T protein (aminomethyltransferase): gcvT (IPK37_18370).
3) Dihydrolipoylprotein => Lipoylprotein. Dihydrolipoylprotein + NAD+ <=> Lipoylprotein + NADH + H+ (R03815, EC 1.8.1.4). Catalysed by dihydrolipoyl dehydrogenase: lpdA (IPK37_14050), lpdA (IPK37_18385).
4) From the substrate of step 2: Glycine + Tetrahydrofolate => Ammonia + 5,10-Methylenetetrahydrofolate. Glycine + Tetrahydrofolate + NAD+ <=> 5,10-Methylenetetrahydrofolate + Ammonia + CO2 + NADH + H+ (R01221, EC 1.4.1.27). Catalysed by glycine cleavage system P protein (glycine dehydrogenase): gcvP; dihydrolipoyl dehydrogenase: lpdA; glycine cleavage system T protein (aminomethyltransferase): gcvT; glycine cleavage system H protein: gcvH (IPK37_17130).

## Serine biosynthesis, glycerate-3P => serine (module M00020, partly present)
1) 3-Phospho-D-glycerate <=> 3-Phosphonooxypyruvate. 3-Phospho-D-glycerate + NAD+ <=> 3-Phosphonooxypyruvate + NADH + H+ (R01513, EC 1.1.1.95). Catalysed by D-3-phosphoglycerate dehydrogenase / 2-oxoglutarate reductase: IPK37_10005.
2) 3-Phosphonooxypyruvate <=> O-Phospho-L-serine. O-Phospho-L-serine + 2-Oxoglutarate <=> 3-Phosphonooxypyruvate + L-Glutamate (R04173, EC 2.6.1.52). Catalysed by phosphoserine aminotransferase: serC (IPK37_10000).
3) O-Phospho-L-serine => L-Serine. Reaction R00582. No gene is listed for this step.

## Further reactions
  Glycine <=> L-Serine. 5,10-Methylenetetrahydrofolate + Glycine + H2O <=> Tetrahydrofolate + L-Serine (R00945, EC 2.1.2.1). Catalysed by glycine hydroxymethyltransferase: IPK37_11005.
  L-Serine => Pyruvate. L-Serine <=> Pyruvate + Ammonia (R00220, EC 4.3.1.19). Catalysed by threonine dehydratase: ilvA (IPK37_11075).
  L-Threonine <=> Glycine. L-Threonine <=> Glycine + Acetaldehyde (R00751, EC 4.1.2.48). Catalysed by threonine aldolase: IPK37_11850.
  Glycine <=> L-2-Amino-3-oxobutanoic acid. Acetyl-CoA + Glycine <=> CoA + L-2-Amino-3-oxobutanoic acid (R00371, EC 2.3.1.29). Catalysed by glycine C-acetyltransferase: IPK37_14925.
  Glycine <=> L-Allothreonine. L-Allothreonine <=> Glycine + Acetaldehyde (R06171, EC 4.1.2.48). Catalysed by threonine aldolase: IPK37_11850.
  L-Threonine => 2-Oxobutanoate. L-Threonine <=> 2-Oxobutanoate + Ammonia (R00996, EC 4.3.1.19). Catalysed by threonine dehydratase: ilvA.
  L-Threonine => L-2-Amino-3-oxobutanoic acid. L-Threonine + NAD+ <=> L-2-Amino-3-oxobutanoic acid + NADH + H+ (R01465, EC 1.1.1.103). Catalysed by threonine 3-dehydrogenase: tdh (IPK37_14930).
  L-Serine => L-Tryptophan. L-Serine + Indoleglycerol phosphate <=> L-Tryptophan + D-Glyceraldehyde 3-phosphate + H2O (R02722, EC 4.2.1.20). Catalysed by tryptophan synthase alpha chain: IPK37_18305; tryptophan synthase beta chain: trpB (IPK37_18310); tryptophan synthase beta chain: IPK37_09975.
  D-Glycerate => 2-Phospho-D-glycerate. D-Glycerate + ATP <=> 2-Phospho-D-glycerate + ADP (R08572, EC 2.7.1.165). Catalysed by glycerate 2-kinase: IPK37_02795, IPK37_19155.
  2-Phospho-D-glycerate <=> 3-Phospho-D-glycerate (R01518, EC 5.4.2.11). Catalysed by 2,3-bisphosphoglycerate-dependent phosphoglycerate mutase: IPK37_11230, IPK37_16940.

## Modules complete in this genome
  Threonine biosynthesis, aspartate => homoserine => threonine (M00018)
  Glycine cleavage system (M00621)
